Organism: Coprinopsis cinerea okayama7#130. Proteins placed by automatic annotation (unreviewed entries).

Sub-pathway: (S)-3-hydroxy-3-methylglutaryl-CoA from 3-isovaleryl-CoA
Step 2 of 3: methylcrotonoyl-CoA carboxylase (EC 6.4.1.4). Genes: CC1G_14677 (D6RMZ2)
  3-methylbut-2-enoyl-CoA + hydrogencarbonate + ATP = 3-methyl-(2E)-glutaconyl-CoA + ADP + phosphate + H(+) [RHEA:13589]

Pathway: L-leucine degradation (amino-acid degradation) in Coprinopsis cinerea okayama7#130.
